Protoheme biosynthesis in Noviherbaspirillum humi

Class: Porphyrin-containing compound metabolism. Proteins placed by automatic annotation (unreviewed entries).

Sub-pathway: protoheme from protoporphyrin-IX
Step 1 of 1: protoporphyrin ferrochelatase (EC 4.98.1.1); coproporphyrin ferrochelatase (EC 4.99.1.9). Genes: hemH (SAMN06265795_102523, A0A239E425)
  heme b + 2 H(+) = protoporphyrin IX + Fe(2+) [RHEA:22584]
  Fe-coproporphyrin III + 2 H(+) = coproporphyrin III + Fe(2+) [RHEA:49572]

Not placed at a step:
Other members. Genes: SAMN06265795_105186 (A0A239GT95)
